Predicted complex RPL36AL-SETD6
Organism: Homo sapiens
Complex Portal accession: CPX-23516

Components:
SETD6 (N-lysine methyltransferase SETD6, UniProt Q8TBK2)
RPL36AL (Ribosomal protein eL42-like, UniProt Q969Q0)

hu.MAP: huMAP3_03384.1
Evidence: machine learning method evidence used in automatic assertion (ECO:0008004)